Ribc1
Organism: Mus musculus (translated from human by orthology)
Identifier: Q9D0B8
Protein name: RIB43A-like with coiled-coils protein 1

Regulation collected from pathway and interaction resources:
1. Binding partners, no direction known: Krt31 [HuRI, IntAct; PMID 25416956, 32296183]; Krt33a [HuRI, IntAct; PMID 25416956, 32296183]; Krt33b [HuRI, IntAct; PMID 25416956, 32296183]; Krt34 [HuRI, IntAct; PMID 25416956, 32296183]; Rint1 [HuRI, IntAct; PMID 25416956, 31515488, 32296183]